# Alanine, aspartate and glutamate metabolism - Sellimonas catena
KEGG pathway scaz00250
Organism: Sellimonas catena (Prokaryotes > Bacteria > Clostridia > Sellimonas)
The steps and any description are KEGG's general ones. This genome's genes are matched to them by orthology.
Only part of this genome's gene assignments is listed here.
Class: Metabolism > Amino acid metabolism

Reactions
  L-Glutamate <=> Ammonia + 2-Oxoglutarate. L-Glutamate + NADP+ + H2O <=> 2-Oxoglutarate + Ammonia + NADPH + H+ (R00248, EC 1.4.1.13, 1.4.1.4). Catalysed by glutamate dehydrogenase (NADP+): gdhA (ACI3DN_18115); glutamate synthase (NADPH) small chain: ACI3DN_00675.
  L-Glutamine + 2-Oxoglutarate => L-Glutamate. 2 L-Glutamate + NADP+ <=> L-Glutamine + 2-Oxoglutarate + NADPH + H+ (R00114, EC 1.4.1.13). Catalysed by glutamate synthase (NADPH) small chain: ACI3DN_00675.
  L-Glutamate => L-Glutamine. ATP + L-Glutamate + Ammonia <=> ADP + Orthophosphate + L-Glutamine (R00253, EC 6.3.1.2). Catalysed by glutamine synthetase: ACI3DN_00695.
  L-Glutamine => Ammonia + L-Glutamate. L-Glutamine + H2O <=> L-Glutamate + Ammonia (R00256, EC 3.5.1.2, 6.3.5.5). Catalysed by glutaminase: glsA (ACI3DN_08395); carbamoyl-phosphate synthase large subunit: carB (ACI3DN_14190); carbamoyl-phosphate synthase small subunit: ACI3DN_14195.
  L-Glutamine => Carbamoyl phosphate. 2 ATP + L-Glutamine + HCO3- + H2O <=> 2 ADP + Orthophosphate + L-Glutamate + Carbamoyl phosphate (R00575, EC 6.3.5.5). Catalysed by carbamoyl-phosphate synthase large subunit: carB; carbamoyl-phosphate synthase small subunit: ACI3DN_14195.
  L-Glutamine => D-Glucosamine 6-phosphate. L-Glutamine + D-Fructose 6-phosphate <=> L-Glutamate + D-Glucosamine 6-phosphate (R00768, EC 2.6.1.16). Catalysed by glutamine---fructose-6-phosphate transaminase (isomerizing): glmS (ACI3DN_11975).
  Pyruvate => L-Alanine. L-Alanine + NAD+ + H2O <=> Pyruvate + Ammonia + NADH + H+ (R00396, EC 1.4.1.1). Catalysed by alanine dehydrogenase: ald (ACI3DN_10765).
  L-Aspartate <=> Oxaloacetate. L-Aspartate + 2-Oxoglutarate <=> Oxaloacetate + L-Glutamate (R00355, EC 2.6.1.1). Catalysed by aspartate aminotransferase: ACI3DN_12340.
  L-Aspartate => L-Asparagine. ATP + L-Aspartate + Ammonia <=> AMP + Diphosphate + L-Asparagine (R00483, EC 6.3.1.1). Catalysed by aspartate--ammonia ligase: asnA (ACI3DN_15440).
  L-Aspartate <=> D-Aspartate (R00491, EC 5.1.1.13). Catalysed by aspartate racemase: ACI3DN_11420.
  L-Aspartate <=> L-Asparagine. ATP + L-Aspartate + L-Glutamine + H2O <=> AMP + Diphosphate + L-Asparagine + L-Glutamate (R00578, EC 6.3.5.4). Catalysed by asparagine synthase (glutamine-hydrolysing): asnB (ACI3DN_08605).
  L-Aspartate => N6-(1,2-Dicarboxyethyl)-AMP. GTP + IMP + L-Aspartate <=> GDP + Orthophosphate + N6-(1,2-Dicarboxyethyl)-AMP (R01135, EC 6.3.4.4). Catalysed by adenylosuccinate synthase: ACI3DN_15445.
  N6-(1,2-Dicarboxyethyl)-AMP => Fumarate. N6-(1,2-Dicarboxyethyl)-AMP <=> Fumarate + AMP (R01083, EC 4.3.2.2). Catalysed by adenylosuccinate lyase: purB (ACI3DN_14140).
  L-Aspartate => N-Carbamoyl-L-aspartate. Carbamoyl phosphate + L-Aspartate <=> Orthophosphate + N-Carbamoyl-L-aspartate (R01397, EC 2.1.3.2). Catalysed by aspartate carbamoyltransferase catalytic subunit: pyrB (ACI3DN_15125); aspartate carbamoyltransferase regulatory subunit: ACI3DN_15130.
  L-Aspartate => N-(L-Arginino)succinate. ATP + L-Citrulline + L-Aspartate <=> AMP + Diphosphate + N-(L-Arginino)succinate (R01954, EC 6.3.4.5). Catalysed by argininosuccinate synthase: ACI3DN_18300.
  N-(L-Arginino)succinate => Fumarate. N-(L-Arginino)succinate <=> Fumarate + L-Arginine (R01086, EC 4.3.2.1). Catalysed by argininosuccinate lyase: argH (ACI3DN_17525).
